Organism: Albibacterium bauzanense. Proteins placed by automatic annotation (unreviewed entries).

Sub-pathway: GDP-L-fucose from GDP-alpha-D-mannose
Step 2 of 2: GDP-L-fucose synthase (EC 1.1.1.271). Genes: fcl (C8N28_1519, A0A4R1LVQ0)
  GDP-beta-L-fucose + NADP(+) = GDP-4-dehydro-alpha-D-rhamnose + NADPH + H(+) [RHEA:18885]

Pathway: GDP-L-fucose biosynthesis via de novo pathway (nucleotide-sugar biosynthesis) in Albibacterium bauzanense.
